Organism: Solanum lycopersicum
Source: MapMan bin assignment (PLAZA 5.0)

NAD-dependent succinic semialdehyde dehydrogenase (1):
SSADH

MapMan bin: Amino acid metabolism > degradation > gamma-aminobutyrate (GABA) > succinate formation
Identifier: 4.2.2.2
Parent bin: Amino acid metabolism > degradation > gamma-aminobutyrate (GABA)
Child terms with annotated genes: Amino acid metabolism > degradation > gamma-aminobutyrate (GABA) > succinate formation > NAD-dependent succinic semialdehyde dehydrogenase (1)
